A KEGG organism pathway
Organism: Dromaius novaehollandiae (emu) (Eukaryotes > Animals > Birds > Palaeognathae)
Projected from a reference pathway through KEGG orthologs, so not all of it need apply to this organism.

Interactions and regulation (reference wiring, genes placed by orthology)
Key: -> activation, -| inhibition, => induced expression, =| repressed expression, --- binding, -+- dissociation, ..> indirect effect, -/- lost interaction, ... state change.
ATM phosphorylates BRCA1
BRCA1 --- BRIP1; BARD1; RBBP8; PALB2; ABRAXAS1
BRCA1 is linked to BRCA2 and SEM1 (relation type not given)
RBBP8 --- MRE11
BRIP1 --- TOPBP1
BRCA2 --- SEM1
PALB2 --- BRCA2
RAD50 --- MRE11; RBBP8
RAD50 is linked to NBN (relation type not given)
BABAM1 --- BABAM2; BRCC3; ABRAXAS1
BABAM1 is linked to UIMC1 (relation type not given)
SYCP3 -| BRCA2

Genes
PNPT1 (112988020): polyribonucleotide nucleotidyltransferase 1, mitochondrial [K00962; EC 2.7.7.8]
CDK1 (112997076): cyclin-dependent kinase 1 [K02087; EC 2.7.11.22, 2.7.11.23]
CDK2 (112995190): cyclin-dependent kinase 2 [K02206; EC 2.7.11.22]
MCM5 (112993964): DNA replication licensing factor MCM5 [K02209; EC 5.6.2.3]
MCM7 (112997433): DNA replication licensing factor MCM7 [K02210; EC 5.6.2.3]
MCM4 (112984825): DNA replication licensing factor MCM4 [K02212; EC 5.6.2.3]
POLD2 (112995688): DNA polymerase delta subunit 2 [K02328]
MCM2 (112979176): DNA replication licensing factor MCM2 [K02540; EC 5.6.2.3]
MCM3 (112979546): DNA replication licensing factor MCM3 [K02541; EC 5.6.2.3]
MCM6 (112988324): DNA replication licensing factor MCM6 [K02542; EC 5.6.2.3]
RAD1 (112982186): cell cycle checkpoint protein RAD1 [K02830; EC 3.1.11.2]
SSBP1 (112995074): single-strand DNA-binding protein [K03111]
TOP3A (112980427): DNA topoisomerase 3-alpha [K03165; EC 5.6.2.1]
TOP3B (112985622): DNA topoisomerase 3-beta-1 [K03165; EC 5.6.2.1]
POLD3 (112990000): DNA polymerase delta subunit 3 isoform X1 [K03504]
RAD51 (112992448): DNA repair protein RAD51 homolog 1 [K04482]
ATM (112983222): serine-protein kinase ATM isoform X1 [K04728; EC 2.7.11.1]
ATR (112984110): serine/threonine-protein kinase ATR [K06640; EC 2.7.11.1]
CHEK2 (112990117): serine/threonine-protein kinase Chk2 isoform X1 [K06641; EC 2.7.11.1]
RAD17 (112988734): cell cycle checkpoint protein [K06662]
RPA1 (112986398): replication protein A 70 kDa DNA-binding subunit isoform X1 [K07466]
MLH1 (112983906): DNA mismatch repair protein MLH1 [K08734]
MSH6 (112986672): DNA mismatch repair protein MSH6 [K08737]
BRCA2 (112988365): breast cancer 2 susceptibility protein [K08775]
UBE2N (112997265): ubiquitin-conjugating enzyme E2 N [K10580; EC 2.3.2.23]
HERC2 (112984988): E3 ubiquitin-protein ligase HERC2 isoform X1 [K10595; EC 2.3.2.26]
BRCA1 (112991230): breast cancer type 1 susceptibility protein isoform X1 [K10605; EC 2.3.2.27]
RAD18 (112982908): E3 ubiquitin-protein ligase RAD18 isoform X1 [K10627; EC 2.3.2.27]
RNF8 (112997149): E3 ubiquitin-protein ligase RNF8 isoform X1 [K10667; EC 2.3.2.27]
BARD1 (112995617): BRCA1-associated RING domain protein 1 [K10683]
UBE2V2 (112984823): ubiquitin-conjugating enzyme E2 variant [K10704]
TOPBP1 (112979659): topoisomerase (DNA) II binding protein 1 [K10728]
RECQL4 (112993491): ATP-dependent DNA helicase Q4 isoform X1 [K10730; EC 5.6.2.4]
RPA2 (112984540): replication factor A2 [K10739]
RPA3 (112982822): replication factor A3 [K10740]
DNA2 (112986881): DNA replication ATP-dependent helicase/nuclease DNA2 isoform X1 [K10742; EC 5.6.2.3, 3.1.-.-]
EXO1 (112984650): exonuclease 1 [K10746; EC 3.1.-.-]
LIG1 (112995498): DNA ligase 1 [K10747; EC 6.5.1.1, 6.5.1.6, 6.5.1.7]
MRE11 (112988563): double-strand break repair protein MRE11 [K10865]
RAD50 (112994100): DNA repair protein RAD50 [K10866; EC 3.6.-.-]
NBN (112982967): nibrin [K10867]
RAD51B (112980679): RAD51-like protein 1 [K10869]
RAD51C (112983968): RAD51-like protein 2 [K10870]
RAD51D (112987417): RAD51-like protein 3 [K10871]
RAD52 (112993340): DNA repair and recombination protein RAD52 [K10873]
RAD54L (112985262): DNA repair and recombination protein RAD54 and RAD54-like protein [K10875; EC 5.6.2.-]
RAD54B (112982983): DNA repair and recombination protein RAD54B [K10877; EC 5.6.2.-]
XRCC2 (112981415): DNA-repair protein XRCC2 [K10879]
XRCC3 (112989929): DNA-repair protein XRCC3 [K10880]
SEM1 (112982831): 26S proteasome complex subunit SEM1 [K10881]
FANCM (112994083): fanconi anemia group M protein [K10896]
PALB2 (112985385): partner and localizer of BRCA2 [K10897]
WRN (112993038): Werner syndrome ATP-dependent helicase isoform X1 [K10900; EC 5.6.2.4]
BLM (112987925): Bloom syndrome protein isoform X1 [K10901; EC 5.6.2.4]
RECQL5 (112982467): ATP-dependent DNA helicase Q5 isoform X1 [K10902; EC 5.6.2.4]
HUS1 (112997519): HUS1 checkpoint protein [K10903]
ATRIP (112992743): ATR interacting protein [K10905]
RMI1 (112978821): RecQ-mediated genome instability protein 1 [K10990]
RAD9A (112988627): cell cycle checkpoint control protein RAD9A isoform X1 [K10994; EC 3.1.11.2]
RTEL1 (112992809): regulator of telomere elongation helicase 1 isoform X1 [K11136; EC 5.6.2.3]
112983593: histone H2A-IV [K11251]
PDS5A (112979426): sister chromatid cohesion protein PDS5 [K11267]
PDS5B (112988378): sister chromatid cohesion protein PDS5 [K11267]
112990688: histone H5 [K11275]
112996067: histone H1.01-like isoform X1 [K11275]
112996068: histone H1.01-like [K11275]
BRCC3 (112989761): lys-63-specific deubiquitinase BRCC36 [K11864; EC 3.4.19.-]
BABAM2 (112995922): BRCA1-A complex subunit BRE [K12173]
PIF1 (112981263): ATP-dependent DNA helicase PIF1 [K15255; EC 5.6.2.3]
GEN1 (112981514): holliday junction resolvase GEN1/YEN1 [K15338; EC 3.1.-.-]
BRIP1 (112991963): Fanconi anemia group J protein isoform X1 [K15362; EC 5.6.2.3]
RMI2 (112981028): RecQ-mediated genome instability protein 2 [K15365]
PIAS4 (112989608): E3 SUMO-protein ligase PIAS4 [K16065; EC 2.3.2.27]
SYCP3 (112995024): synaptonemal complex protein 3 [K19528]
RBBP8 (112997002): DNA endonuclease RBBP8 [K20773; EC 3.1.-.-]
ABRAXAS1 (112990438): BRCA1-A complex subunit Abraxas [K20774]
UIMC1 (112996957): BRCA1-A complex subunit RAP80 [K20775]
BABAM1 (112995601): BRISC and BRCA1-A complex member 1 [K20776]
RNF168 (112989482): E3 ubiquitin-protein ligase RNF168 [K20779; EC 2.3.2.31]
TP53BP1 (112992458): tumor suppressor p53-binding protein 1 [K20915]
NSMCE2 (112989145): E3 SUMO-protein ligase NSE2 [K22756; EC 2.3.2.-]
FIGNL1 (112984454): fidgetin-like protein 1 [K22766; EC 5.6.2.-]
SMC5 (112981861): structural maintenance of chromosomes protein 5 [K22803]
SMC6 (112981483): structural maintenance of chromosomes protein 6 [K22804]
SPIDR (112984830): DNA repair-scaffolding protein [K22806]
NSMCE1 (112991422): non-structural maintenance of chromosomes element 1 homolog [K22817; EC 2.3.2.27]
112993771: non-structural maintenance of chromosomes element 3 [K22823]
NSMCE4A (112992086): non-structural maintenance of chromosomes element 4 [K22825]
ZSWIM7 (112983936): zinc finger SWIM domain-containing protein 7 [K25770]

Name of this pathway: Homologous recombination - Dromaius novaehollandiae (emu)
KEGG pathway dne03440
Class: Genetic Information Processing > Replication and repair
